L-homocysteine biosynthesis in Xylanimonas cellulosilytica DSM 15894

Class: Amino-acid biosynthesis. Proteins placed by automatic annotation (unreviewed entries).

Sub-pathway: L-homocysteine from S-adenosyl-L-homocysteine
Step 1 of 1: adenosylhomocysteinase (EC 3.13.2.1). Genes: ahcY (Xcel_2526, D1BWJ6)
  S-adenosyl-L-homocysteine + H2O = L-homocysteine + adenosine [RHEA:21708]
